Oxidative phosphorylation in Tranquillimonas rosea

Class: Energy metabolism. Proteins placed by automatic annotation (unreviewed entries).

Member: cytochrome-c oxidase (EC 7.1.1.9). Genes: SAMN04490244_101422 (A0A1H9Q0W8), SAMN04490244_102403 (A0A1H9RQD2), SAMN04490244_110142 (A0A1H9WFC7)
  4 Fe(II)-[cytochrome c] + O2 + 8 H(+)(in) = 4 Fe(III)-[cytochrome c] + 2 H2O + 4 H(+)(out) [RHEA:11436]
Other members. Genes: SAMN04490244_101419 (A0A1H9Q0I3)
